AGORA2 Extibacter muris DSM 28560: Pyrimidine synthesis
Organism: Extibacter muris DSM 28560
12 reactions and 20 genes.

1. Carbamoyl-Phosphate Synthase (Glutamine-Hydrolysing) (CBPS), EC 6.3.5.5
   2 ATP + L-glutamine + H2O + Bicarbonate -> 2 ADP + Carbamoyl phosphate + L-glutamate + 2 H+ + phosphate  (cytosol)
   Genes: Extibacter_muris_DSM_28560__.RAST.CDS.1717 and (Extibacter_muris_DSM_28560__.RAST.CDS.1718 or Extibacter_muris_DSM_28560__.RAST.CDS.984)

2. aspartate carbamoyltransferase (ASPCT), EC 2.1.3.2
   L-aspartate + Carbamoyl phosphate -> N-Carbamoyl-L-aspartate + H+ + phosphate  (cytosol)
   Genes: Extibacter_muris_DSM_28560__.RAST.CDS.1826 or Extibacter_muris_DSM_28560__.RAST.CDS.1825

3. Dihydroorotase (DHORTS), EC 3.5.2.3
   (S)-dihydroorotate + H2O <-> N-Carbamoyl-L-aspartate + H+  (cytosol)
   Genes: Extibacter_muris_DSM_28560__.RAST.CDS.165 or Extibacter_muris_DSM_28560__.RAST.CDS.2513

4. CTP Synthase (Glutamine) (CTPS2), EC 6.3.4.2
   ATP + L-glutamine + H2O + UTP -> ADP + CTP + L-glutamate + 2 H+ + phosphate  (cytosol)
   Genes: Extibacter_muris_DSM_28560__.RAST.CDS.940

5. dihydoorotic acid dehydrogenase (quinone8) (DHORD2), EC 1.3.5.2
   (S)-dihydroorotate + Ubiquinone-8 -> Orotate + Ubiquinol-8  (cytosol)
   Genes: Extibacter_muris_DSM_28560__.RAST.CDS.2515 and Extibacter_muris_DSM_28560__.RAST.CDS.2516

6. Orotidine-5-phosphate pyrophosphate phosphoribosyltransferase (OROTPT), EC 2.4.2.10
   Orotate + 5-Phospho-alpha-D-ribose 1-diphosphate -> Orotidine 5-phosphate + Diphosphate  (cytosol)
   Genes: Extibacter_muris_DSM_28560__.RAST.CDS.2517

7. Orotidine-5-Phosphate Decarboxylase (OMPDC), EC 4.1.1.23
   H+ + Orotidine 5-phosphate -> CO2 + UMP  (cytosol)
   Genes: Extibacter_muris_DSM_28560__.RAST.CDS.2514

8. dihydroorotic acid (menaquinone-8) (DHORD5), EC 1.3.5.2
   (S)-dihydroorotate + Menaquinone 8 -> Menaquinol 8 + Orotate  (cytosol)
   Genes: Extibacter_muris_DSM_28560__.RAST.CDS.2515 and Extibacter_muris_DSM_28560__.RAST.CDS.2516

9. Uridine Kinase (ATP:Uridine) (URIK1), EC 2.7.1.213, 2.7.1.48
   ATP + Uridine -> ADP + H+ + UMP  (cytosol)
   Genes: Extibacter_muris_DSM_28560__.RAST.CDS.1777

10. uridine kinase (GTP:Uridine) (URIK2), EC 2.7.1.48
   GTP + Uridine -> GDP + H+ + UMP  (cytosol)
   Genes: Extibacter_muris_DSM_28560__.RAST.CDS.1777

11. uridine kinase (ITP:Uridine) (URIK3), EC 2.7.1.48
   ITP(3-) + Uridine -> H+ + IDP(3-) + UMP  (cytosol)
   Genes: Extibacter_muris_DSM_28560__.RAST.CDS.1777

12. yUMP synthetase (YUMPS), EC 4.2.1.70
   alpha-D-Ribose 5-phosphate + uracil <-> H2O + Pseudouridine 5-phosphate  (cytosol)
   Genes: ((Extibacter_muris_DSM_28560__.RAST.CDS.2843 or Extibacter_muris_DSM_28560__.RAST.CDS.3518 or Extibacter_muris_DSM_28560__.RAST.CDS.3955) and Extibacter_muris_DSM_28560__.RAST.CDS.1918) or (unknown gene and Extibacter_muris_DSM_28560__.RAST.CDS.2706 and Extibacter_muris_DSM_28560__.RAST.CDS.2634 and unknown gene and Extibacter_muris_DSM_28560__.RAST.CDS.2711 and unknown gene)

Genes: Extibacter_muris_DSM_28560__.RAST.CDS.1826, Extibacter_muris_DSM_28560__.RAST.CDS.1825, Extibacter_muris_DSM_28560__.RAST.CDS.1717, Extibacter_muris_DSM_28560__.RAST.CDS.1718, Extibacter_muris_DSM_28560__.RAST.CDS.984, Extibacter_muris_DSM_28560__.RAST.CDS.940, Extibacter_muris_DSM_28560__.RAST.CDS.2515, Extibacter_muris_DSM_28560__.RAST.CDS.2516, Extibacter_muris_DSM_28560__.RAST.CDS.165, Extibacter_muris_DSM_28560__.RAST.CDS.2513, Extibacter_muris_DSM_28560__.RAST.CDS.2514, Extibacter_muris_DSM_28560__.RAST.CDS.2517, Extibacter_muris_DSM_28560__.RAST.CDS.1777, Extibacter_muris_DSM_28560__.RAST.CDS.2843, Extibacter_muris_DSM_28560__.RAST.CDS.3518, Extibacter_muris_DSM_28560__.RAST.CDS.3955, Extibacter_muris_DSM_28560__.RAST.CDS.1918, Extibacter_muris_DSM_28560__.RAST.CDS.2706, Extibacter_muris_DSM_28560__.RAST.CDS.2634, Extibacter_muris_DSM_28560__.RAST.CDS.2711